Target: KIAA1328
Organism: Homo sapiens
Evidence: text mining, prediction, high-throughput screens or automatic expansion of pathway diagrams; not curated as such by hand
Identifier: Q86T90
Protein name: Protein hinderin

Text-mined or predicted regulation:
1. E2F4 (Transcription factor E2F4) regulates transcription of KIAA1328 [HTRIdb, PAZAR, DoRothEA confidence D; PMID 17531812]
2. Transcription factors without a cited paper, each regulates transcription of KIAA1328: CTCF, EGR1, FOS, PRDM14, TFAP2C, ZNF263 [PAZAR, DoRothEA confidence D]; FOXA1 [HOCOMOCO, PAZAR, ReMap, DoRothEA confidence B]; GATA2 [JASPAR, PAZAR, DoRothEA confidence C]; HES1, NME2, SOX2, XBP1 [ReMap, DoRothEA confidence D]